Organism: Tanticharoenia sakaeratensis NBRC 103193. Proteins placed by automatic annotation (unreviewed entries).

Sub-pathway: lipid IV(A) from (3R)-3-hydroxytetradecanoyl-[acyl-carrier-protein] and UDP-N-acetyl-alpha-D-glucosamine
Step 1 of 6: acyl-[acyl-carrier-protein]--UDP-N-acetylglucosamine O-acyltransferase (EC 2.3.1.129). Genes: lpxA (Tasa_010_138, A0A0D6MJC3), lpxA (Tasa_017_160, A0A0D6MKX8)
  a (3R)-hydroxyacyl-[ACP] + UDP-N-acetyl-alpha-D-glucosamine = a UDP-3-O-[(3R)-3-hydroxyacyl]-N-acetyl-alpha-D-glucosamine + holo-[ACP] [RHEA:67812]
Step 2 of 6: UDP-3-O-acyl-N-acetylglucosamine deacetylase (EC 3.5.1.108). Genes: lpxC (Tasa_038_123, A0A0D6MN70)
  a UDP-3-O-[(3R)-3-hydroxyacyl]-N-acetyl-alpha-D-glucosamine + H2O = a UDP-3-O-[(3R)-3-hydroxyacyl]-alpha-D-glucosamine + acetate [RHEA:67816]
Step 6 of 6: tetraacyldisaccharide 4'-kinase (EC 2.7.1.130). Genes: lpxK (Tasa_009_048, A0A0D6MJ23)
  a lipid A disaccharide + ATP = a lipid IVA + ADP + H(+) [RHEA:67840]

Pathway: lipid IV(A) biosynthesis (glycolipid biosynthesis) in Tanticharoenia sakaeratensis NBRC 103193.
